Organism: Rattus norvegicus (translated from human by orthology)
Evidence: text mining, prediction, high-throughput screens or automatic expansion of pathway diagrams; not curated as such by hand

Text-mined or predicted regulation:
1. Egf acts on [this gene product] [BEL-Large-Corpus; PMID 17081983]
2. Transcription factors without a cited paper, each regulates transcription of [this gene product]: A0A8I5ZMQ8 [ARACNe-GTEx, PAZAR, DoRothEA confidence D]; Foxa1, Tp53 [PAZAR, DoRothEA confidence D]

Target: Cpsf2
Identifier: A0A0G2KA08